Organism: Mus musculus
Source: Rat Genome Database disease ontology annotations
Evidence codes: ISO sequence orthology

Genes annotated directly (16):
- Cdc25c (cell division cycle 25C): ISO PMID:12931023
- H19 (H19, imprinted maternally expressed transcript): ISO PMID:15228427
- Csrp1 (cysteine and glycine-rich protein 1): ISO from CTD PMID:22248470
- Ca9 (carbonic anhydrase 9): ISO PMID:17452774
- Kras (Kras proto-oncogene, GTPase): ISO PMID:19419940
- Jup (junction plakoglobin): ISO PMID:12635138
- Pten (phosphatase and tensin homolog): ISO from CTD PMID:16402032
- Celsr2 (cadherin, EGF LAG seven-pass G-type receptor 2): ISO from CTD PMID:22248470
- Skp2 (S-phase kinase-associated protein 2): ISO PMID:16080017
- Ptk2 (PTK2 protein tyrosine kinase 2): ISO PMID:15536334
- Cdkn1c (cyclin dependent kinase inhibitor 1C): ISO from CTD PMID:22064387
- Birc5 (baculoviral IAP repeat-containing 5): ISO PMID:16803539
- Cdc25b (cell division cycle 25B): ISO PMID:14559803
- Tff1 (trefoil factor 1): ISO PMID:9221798
- Mmp7 (matrix metallopeptidase 7): ISO PMID:17352221
- Ddx1 (DEAD box helicase 1): ISO from CTD PMID:22248470

Disease: endometrial hyperplasia
An uterine benign neoplasm that is characterized by excessive proliferation of the cells of the endometrium.
Identifier: DOID:0080365
Synonyms: endometrial hyperplasias
Parent terms: is a uterine benign neoplasm; is a endometrial disease
Child terms with annotated genes: Endometrial Intraepithelial Neoplasia (1)
